(R)-mevalonate biosynthesis in Emergomyces pasteurianus Ep9510

Class: Metabolic intermediate biosynthesis. Proteins placed by automatic annotation (unreviewed entries).

Sub-pathway: (R)-mevalonate from acetyl-CoA
Step 3 of 3: hydroxymethylglutaryl-CoA reductase (NADPH) (EC 1.1.1.34). Genes: AJ78_04923 (A0A1J9QHU7)
  (R)-mevalonate + 2 NADP(+) + CoA = (3S)-3-hydroxy-3-methylglutaryl-CoA + 2 NADPH + 2 H(+) [RHEA:15989]
